DNA damage response > DNA repair polymerase activities > DNA polymerase (REV1)
Oryza alta, MapMan bin assignment (PLAZA 5.0)

Identifier: 14.2.5
Parent bin: DNA damage response > DNA repair polymerase activities

Genes assigned to this bin (3):
- GWHGAZTO088988
- GWHGAZTO073624
- GWHGAZTO088987
